tRNA modification in Chromohalobacter salexigens DSM 3043

Genome GCF_000055785.1 (Gammaproteobacteria); 42 of 67 orthologous groups present.

- DusA, tRNA-dihydrouridine synthase (COG0042; EC 1.3.1.91): CSAL_RS03575 (WP_011505998.1, 340 aa), CSAL_RS06105 (WP_011506502.1, 346 aa), CSAL_RS11635 (WP_011507583.1, 343 aa)
- MiaA, tRNA A37 N6-isopentenylltransferase MiaA (COG0324; EC 2.5.1.75): CSAL_RS06490 (WP_011506577.1, 312 aa)
- MiaB, tRNA A37 methylthiotransferase MiaB (COG0621; EC 2.8.4.3): CSAL_RS11870 (WP_035411885.1, 448 aa)
- MiaE, tRNA isopentenyl-2-thiomethyl-A37 hydroxylase MiaE (COG4445): CSAL_RS10460 (WP_011507353.1, 208 aa)
- TsaB, tRNA A37 threonylcarbamoyladenosine modification protein TsaB (COG1214): CSAL_RS04380 (WP_011506161.1, 228 aa)
- TsaC, tRNA A37 threonylcarbamoyladenosine synthetase subunit TsaC/SUA5/YrdC (COG0009; EC 2.7.7.87): CSAL_RS03660 (WP_011506015.1, 206 aa), CSAL_RS14495 (WP_011508156.1, 185 aa)
- TsaD, tRNA A37 threonylcarbamoyltransferase TsaD (COG0533; EC 2.3.1.234): CSAL_RS04990 (WP_011506276.1, 343 aa)
- TsaE, tRNA A37 threonylcarbamoyladenosine biosynthesis protein TsaE (COG0802): CSAL_RS06475 (WP_011506574.1, 159 aa)
- TcdA, tRNA A37 threonylcarbamoyladenosine dehydratase (COG1179): CSAL_RS14650 (WP_011508187.1, 274 aa)
- TrmB, tRNA G46 N7-methylase TrmB (COG0220; EC 2.1.1.33): CSAL_RS14830 (WP_035413324.1, 229 aa), CSAL_RS15940 (WP_011508435.1, 246 aa)
- TrmD, tRNA G37 N-methylase TrmD (COG0336; EC 2.1.1.228): CSAL_RS15235 (WP_011508304.1, 267 aa)
- MnmA, tRNA U34 2-thiouridine synthase MnmA/TrmU, contains the PP-loop ATPase domain (COG0482; EC 2.8.1.13): CSAL_RS12400 (WP_011507737.1, 384 aa)
- MnmC, tRNA U34 5-methylaminomethyl-2-thiouridine-forming methyltransferase MnmC (COG4121; EC 2.1.1.61): CSAL_RS03640 (WP_011506011.1, 699 aa)
- MnmE, tRNA U34 5-carboxymethylaminomethyl modifying GTPase MnmE/TrmE (COG0486): CSAL_RS16790 (WP_011508605.1, 458 aa)
- MnmG, tRNA U34 5-carboxymethylaminomethyl modifying enzyme MnmG/GidA (COG0445): CSAL_RS16690 (WP_011508585.1, 631 aa)
- PcnB, tRNA nucleotidyltransferase/poly(A) polymerase (COG0617; EC 2.7.7.72): CSAL_RS04750 (WP_043557979.1, 378 aa), CSAL_RS15510 (WP_011508353.1, 473 aa)
- QueA, S-adenosylmethionine:tRNA-ribosyltransferase-isomerase (queuine synthetase) (COG0809; EC 2.4.99.17): CSAL_RS14335 (WP_011508124.1, 356 aa)
- QueC, 7-cyano-7-deazaguanine synthase (queuosine biosynthesis) (COG0603; EC 6.3.4.20): CSAL_RS10345 (WP_011507335.1, 251 aa)
- QueD, 6-pyruvoyl-tetrahydropterin synthase (COG0720; EC 4.1.2.50): CSAL_RS05990 (WP_011506479.1, 132 aa), CSAL_RS10355 (WP_011507337.1, 289 aa)
- QueE, 7-carboxy-7-deazaguanine synthase NrdG/QueE (COG0602; EC:4.3.99.3): CSAL_RS10350 (WP_011507336.1, 215 aa)
- QueFC, NADPH-dependent 7-cyano-7-deazaguanine reductase QueF, C-terminal domain (COG0780; EC 1.7.1.13): CSAL_RS06895 (WP_011506654.1, 277 aa)
- QueG, Epoxyqueuosine reductase QueG (queuosine biosynthesis) (COG1600; EC 1.17.99.6): CSAL_RS06465 (WP_011506572.1, 374 aa)
- SelU, tRNA 2-selenouridine synthase SelU, contains rhodanese domain (COG2603; EC 2.5.1.-): CSAL_RS02640 (WP_011505820.1, 361 aa)
- SpoU, tRNA G18 (ribose-2'-O)-methylase SpoU (COG0566; EC 2.1.1.34): CSAL_RS04565 (WP_011506190.1, 261 aa)
- TadA, tRNA(Arg) A34 adenosine deaminase TadA (COG0590; EC 3.5.4.33): CSAL_RS04270 (WP_011506142.1, 151 aa), CSAL_RS12700 (WP_011507799.1, 149 aa)
- RluF, tRNA(Tyr)-35 pseudouridylate synthase RluF (COG1187): CSAL_RS04330 (WP_011506154.1, 286 aa), CSAL_RS09905 (WP_011507248.1, 232 aa), CSAL_RS12390 (WP_043558524.1, 199 aa)
- Tgt, Queuine/archaeosine tRNA-ribosyltransferase (COG0343; EC 2.4.2.29): CSAL_RS14340 (WP_011508125.1, 372 aa)
- TilS, tRNA(Ile)-lysidine synthase TilS/MesJ or tRNA-C32 2-thiocytidine synthase TtcA (COG0037; EC 6.3.4.19;EC 2.8.1.-): CSAL_RS03000 (WP_011505888.1, 430 aa), CSAL_RS04465 (WP_011506178.1, 284 aa)
- TmcA, tRNA(Met) C34 N-acetyltransferase TmcA (COG1444; EC 2.3.1.193): CSAL_RS14950 (WP_011508249.1, 743 aa)
- Trm4, tRNA-C34 or C48 C5-methylase Trm4/Trm9 (COG0144; EC:2.1.1.229;EC 2.1.1.-): CSAL_RS14520 (WP_011508161.1, 433 aa)
- Trm7, tRNA-C32/G34 (ribose-2'-O)-methylase Trm7 (COG0293; EC 2.1.1.205): CSAL_RS15615 (WP_011508372.1, 210 aa)
- TrmA, tRNA/tmRNA/rRNA uracil-C5-methylase, TrmA/RlmC/RlmD family (COG2265; EC 2.1.1.35;EC 2.1.1.189;EC 2.1.1.190): CSAL_RS06800 (WP_043558109.1, 373 aa), CSAL_RS08335 (WP_011506936.1, 475 aa)
- TrmJ, tRNA-C32,U32 (ribose-2'-O)-methylase TrmJ or a related methyltransferase (COG0565; EC 2.1.1.200): CSAL_RS11010 (WP_011507458.1, 246 aa), CSAL_RS14405 (WP_035413436.1, 259 aa)
- CmoB, tRNA-U34 carboxymethyltransferase CmoB (COG0500; EC 2.5.1.-): CSAL_RS05645 (WP_043558028.1, 211 aa)
- CmoM, tRNA-U34 5-carboxymethoxyuridine methylase CmoM (COG2227; EC:2.1.1.-): CSAL_RS09435 (WP_011507156.1, 245 aa), CSAL_RS12970 (WP_011507853.1, 268 aa)
- TapT, tRNA-U47 aminocarboxypropyltransferase TapT (COG1187; EC:2.5.1.25): CSAL_RS04330 (WP_011506154.1, 286 aa), CSAL_RS09905 (WP_011507248.1, 232 aa), CSAL_RS12390 (WP_043558524.1, 199 aa)
- TrmL, tRNA(Leu) C34 or U34 (ribose-2'-O)-methylase TrmL, contains SPOUT domain (COG0219; EC 2.1.1.207): CSAL_RS16225 (WP_011508492.1, 164 aa)
- TrmO, tRNA (Thr-GGU) A37 N6-methylase (COG1720; EC 2.1.1.-): CSAL_RS14230 (WP_011508104.1, 251 aa)
- Trm14, tRNA-G6 N2-methylase Trm14 (COG0116; EC 2.1.1.256): CSAL_RS06825 (WP_011506645.1, 732 aa)
- TruA, tRNA-U38,U39,U40 pseudouridine synthase TruA (COG0101; EC 5.4.99.12): CSAL_RS06405 (WP_011506560.1, 290 aa)
- TruB, tRNA-U55 pseudouridine synthase TruB (COG0130; EC 5.4.99.25): CSAL_RS15555 (WP_011508362.1, 307 aa)
- TruD, tRNA(Glu) U13 pseudouridine synthase TruD (COG0585; EC 5.4.99.27): CSAL_RS13345 (WP_011507929.1, 348 aa)
Not found in this genome: Bud32 (COG3642), Pcc1 (COG2892), Trm11 (COG1041), CCA1 (COG1746), Cgi121 (COG1617), Gcd14 (COG2519), Pus10 (COG1258), SEN2 (COG1676), Tan1 (COG1818), Thg1 (COG4021), TiaS (COG1571), TmcAL (COG1323), Trl1 (COG5324), Trm5 (COG2520), TrmFO (COG1206), Dcm (COG0270), TrmK (COG2384), TrmN6 (COG4123), TrmR (COG4122), TrmY (COG1901), Trm1 (COG1867), Trm10 (COG2419), Tyw1 (COG0731), Tyw3 (COG1590),  (COG2117)
